Organism: Leptospira noumeaensis. Proteins placed by automatic annotation (unreviewed entries).

Sub-pathway: D-alanine from L-alanine
Step 1 of 1: alanine racemase (EC 5.1.1.1). Genes: alr (EHQ24_07780, A0A4R9I9N2)
  L-alanine = D-alanine [RHEA:20249]

Pathway: D-alanine biosynthesis (amino-acid biosynthesis) in Leptospira noumeaensis.
